EMBL GEMs Spirulina major PCC 6313: Aromatic Compounds Degradation, B Ketoadipate pathway
Organism: Spirulina major PCC 6313
5 reactions and 1 gene.
The model file names no subsystems; reactions are grouped by the subsystem or pathway that their identifiers have in BiGG, VMH, KEGG or MetaCyc, so a group may be only a fragment of its pathway.

- 3-Dehydroshikimate → H2O + 3,4-Dihydroxybenzoate in the cytosol. Dehydroshikimate dehydratase (EC 4.2.1.118), no gene assigned.
- O2 + 3,4-Dihydroxybenzoate → 2 H+ + Cis,cis-Butadiene-1,2,4-tricarboxylate in the cytosol. Protocatechuate 3 4 dioxygenase (EC 1.13.11.3), no gene assigned.
- H+ + Cis,cis-Butadiene-1,2,4-tricarboxylate → 4-Carboxymuconolactone in the cytosol. MUCCY kt (EC 5.5.1.2), no gene assigned.
- H+ + 4-Carboxymuconolactone → CO2 + 5-Oxo-4,5-dihydrofuran-2-acetate in the cytosol. 4CMLCL kt (EC 4.1.1.44), no gene assigned.
- H2O + 5-Oxo-4,5-dihydrofuran-2-acetate → H+ + 3-Oxoadipate in the cytosol. 3-oxoadipate enol-lactone hydrolase (EC 3.1.1.24), encoded by WP_072621317.1.